Target: Epsti1
Organism: Mus musculus (translated from human by orthology)
Evidence: text mining, prediction, high-throughput screens or automatic expansion of pathway diagrams; not curated as such by hand
Identifier: A0A140T8I6

Text-mined or predicted regulation:
Ar (Androgen receptor) regulates transcription of Epsti1 [HTRIdb, PAZAR, DoRothEA confidence D; PMID 20610535]
Transcription factors without a cited paper, each regulates transcription of Epsti1: Ctcf, Ets1, Foxa1, Gata2, Gata3, Tal1, Tfap2c, Tp53 [PAZAR, DoRothEA confidence D]; Stat1 [ARACNe-GTEx, PAZAR, DoRothEA confidence D]